Pathway: Biosynthesis of type II polyketide products - Iamia majanohamensis
KEGG pathway ima01057
Organism: Iamia majanohamensis (Prokaryotes > Bacteria > Actinomycetota > Iamia)
The steps and any description are KEGG's general ones. This genome's genes are matched to them by orthology.
Class: Metabolism > Metabolism of terpenoids and polyketides

Reactions
Octaketide bicyclic intermediate => (R)-Chiral alcohol. Octaketide bicyclic intermediate + NADPH + H+ <=> (R)-Chiral alcohol + NADP+ (R09309, EC 1.1.1.-). Catalysed by ketoreductase RED2: PO878_02720.
(R)-Chiral alcohol <=> (R)-Hemiketal (R09310). Catalysed by ketoreductase RED2: PO878_02720.
